Pathway: Cytokine-cytokine receptor interaction - Ahaetulla prasina (Asian vine snake)
KEGG pathway apri04060
Organism: Ahaetulla prasina (Asian vine snake) (Eukaryotes > Animals > Reptiles > Squamata)
Projected from a reference pathway through KEGG orthologs, so not all of it need apply to this organism.
Class: Environmental Information Processing > Signaling molecules and interaction

[Interactions and regulation (reference wiring, genes placed by orthology)]
  IL6 activates IL6R.
  131190689 [IFNA] group (131190689 [IFNA], 131190690 [IFNA], 131190691 [IFNA], 131190692 [IFNA], 131190693 [IFNA], 131190694 [IFNA], 131190695 [IFNA]) activates the complex of IFNAR2 + IFNAR1.
  131189607 [TNF] activates 131193455 [TNFRSF1A] and TNFRSF1B.
  131187821 [CCL4] activates 131196623 [CCR5].
  IL7 activates the complex of IL7R + IL2RG.
  IL11 activates IL11RA.
  131191152 [IL12B]/131202903 [IL12B] activates the complex of IL12RB2 + IL12RB1.
  IL23A activates IL12RB1.
  IFNG activates the complex of IFNGR2 + IFNGR1.
  TNFSF14 activates TNFRSF14.
  FASLG activates FAS.
  TGFB1 is linked to the complex of TGFBR1 + TGFBR2/131203859 [TGFBR2] (relation type not given).
  TGFB2/131186500 [TGFB2] is linked to the complex of TGFBR1 + TGFBR2/131203859 [TGFBR2] (relation type not given).
  TGFB3 is linked to the complex of TGFBR1 + TGFBR2/131203859 [TGFBR2] and the complex of ACVRL1 + TGFBR2/131203859 [TGFBR2] (relation type not given).
  GDF15 is linked to TGFBR2/131203859 [TGFBR2] (relation type not given).
  BMP2/131188423 [BMP2] activates the complex of BMPR1A + ACVR2A, the complex of BMPR1A + ACVR2B, the complex of BMPR1A + BMPR2, the complex of ACVR2A + BMPR1B, the complex of BMPR1B + ACVR2B and the complex of BMPR2 + BMPR1B.
  BMP4/131204359 [BMP4] activates the complex of BMPR1A + ACVR2A, the complex of BMPR1A + ACVR2B, the complex of BMPR1A + BMPR2, the complex of ACVR2A + BMPR1B, the complex of BMPR1B + ACVR2B and the complex of BMPR2 + BMPR1B.
  GDF6 activates the complex of BMPR1A + ACVR2A, the complex of BMPR1A + ACVR2B, the complex of BMPR1A + BMPR2, the complex of ACVR2A + BMPR1B, the complex of BMPR1B + ACVR2B and the complex of BMPR2 + BMPR1B.
  131188920 [CCL5] activates CCR4 and 131196623 [CCR5].
  CXCL9 activates CXCR3/131204424 [CXCR3].
  CXCL11/131203121 [CXCL11] activates CXCR3/131204424 [CXCR3].
  IL15 activates the complex of IL15RA + IL2RG + IL2RB.
  IL1B activates the complex of IL1RAP + 131199318 [IL1R1]/131199319 [IL1R1] and IL1R2.
  131204049 [IL1RN] activates IL1R2.
  131204049 [IL1RN] inhibits the complex of IL1RAP + 131199318 [IL1R1]/131199319 [IL1R1].
  131203652 [IL36RN]/131203687 [IL36RN] activates IL1RAP.
  TNFSF15 activates TNFRSF25.
  TNFSF10 activates 131185579 [TNFRSF10A_B]/131203786 [TNFRSF10A_B].
  GDF2 is linked to the complex of ACVRL1 + ACVR2A and the complex of ACVRL1 + BMPR2 (relation type not given).
  BMP10 is linked to the complex of ACVRL1 + ACVR2A and the complex of ACVRL1 + BMPR2 (relation type not given).
  BMP3 is linked to ACVR2B (relation type not given).
  GDF7 activates the complex of BMPR1A + ACVR2A, the complex of BMPR1A + ACVR2B, the complex of BMPR1A + BMPR2, the complex of ACVR2A + BMPR1B, the complex of BMPR1B + ACVR2B and the complex of BMPR2 + BMPR1B.
  BMP15 activates the complex of BMPR2 + BMPR1B.
  131203491 [CXCL13] activates CXCR3/131204424 [CXCR3] and CXCR5.
  CXCL12 activates CXCR4 and ACKR3.
  CNTF activates the complex of CNTFR + LIFR.
  CLCF1/CTF1 activates LIFR.
  LIF activates LIFR.
  131203968 [IL36A] activates IL1RAP.
  131203651 [IL1F10]/131203663 [IL1F10] activates IL1RAP.
  131203598 [IL18] activates the complex of IL18RAP + IL18R1.
  EDA activates EDAR.
  EDA activates EDA2R.
  NGF activates NGFR/131196740 [NGFR].
  GDF11 is linked to the complex of TGFBR1 + ACVR2A, the complex of TGFBR1 + ACVR2B, the complex of ACVR1B + ACVR2A and the complex of ACVR1B + ACVR2B (relation type not given).
  TNFSF11 activates TNFRSF11B and TNFRSF11A.
  INHBA is linked to the complex of ACVR1B + ACVR2A and the complex of ACVR1B + ACVR2B (relation type not given).
  INHBB is linked to the complex of ACVR1B + ACVR2A, the complex of ACVR1B + ACVR2B, the complex of ACVR1C + ACVR2A and the complex of ACVR1C + ACVR2B (relation type not given).
  GDF1 is linked to the complex of ACVR1B + ACVR2A, the complex of ACVR1B + ACVR2B, the complex of ACVR1C + ACVR2A and the complex of ACVR1C + ACVR2B (relation type not given).
  NODAL is linked to the complex of ACVR1B + ACVR2A, the complex of ACVR1B + ACVR2B, the complex of ACVR1C + ACVR2A and the complex of ACVR1C + ACVR2B (relation type not given).
  MSTN activates the complex of TGFBR1 + ACVR2B and the complex of ACVR1B + ACVR2B.
  BMP5 activates the complex of ACVR2A + ACVR1, the complex of ACVR1 + ACVR2B, the complex of BMPR2 + ACVR1, the complex of BMPR1A + ACVR2A, the complex of BMPR1A + ACVR2B, the complex of BMPR1A + BMPR2, the complex of BMPR1B + ACVR2A, the complex of BMPR1B + ACVR2B and the complex of BMPR2 + BMPR1B.
  BMP6 activates the complex of ACVR2A + ACVR1, the complex of ACVR1 + ACVR2B, the complex of BMPR2 + ACVR1, the complex of BMPR1A + ACVR2A, the complex of BMPR1A + ACVR2B, the complex of BMPR1A + BMPR2, the complex of BMPR1B + ACVR2A, the complex of BMPR1B + ACVR2B and the complex of BMPR2 + BMPR1B.
  BMP7 activates the complex of ACVR2A + ACVR1, the complex of ACVR1 + ACVR2B, the complex of BMPR2 + ACVR1, the complex of BMPR1A + ACVR2A, the complex of BMPR1A + ACVR2B, the complex of BMPR1A + BMPR2, the complex of BMPR1B + ACVR2A, the complex of BMPR1B + ACVR2B and the complex of BMPR2 + BMPR1B.
  BMP8A activates the complex of ACVR2A + ACVR1, the complex of ACVR1 + ACVR2B, the complex of BMPR2 + ACVR1, the complex of BMPR1A + ACVR2A, the complex of BMPR1A + ACVR2B, the complex of BMPR1A + BMPR2, the complex of BMPR1B + ACVR2A, the complex of BMPR1B + ACVR2B and the complex of BMPR2 + BMPR1B.
  IL17B activates IL17RB.
  IL17C activates IL17RE.
  CD40LG activates CD40.
  GDF9 is linked to the complex of ACVR1B + BMPR2 (relation type not given).
  EPO activates EPOR.
  131198195 [GH]/131198196 [GH]/131198209 [GH] activates GHR.
  PRL activates PRLR.
  131201069 [THPO] activates MPL.
  IL22 activates the complex of IL10RB + IL22RA1.
  IL16 activates 131192289 [CD4].
  TNFSF13B activates TNFRSF13B.
  AMH is linked to the complex of ACVR1 + AMHR2 and the complex of BMPR1A + AMHR2 (relation type not given).
  131197456 [CSF3] activates CSF3R.
  LEP activates LEPR.
  131204859 [IFNL1] activates IL10RB.
  CSF1 activates CSF1R.

[Genes]
  NGF (131196039): beta-nerve growth factor isoform X1 [K02582]
  131196740: tumor necrosis factor receptor superfamily member 16-like [K02583]
  NGFR (131198842): tumor necrosis factor receptor superfamily member 16 isoform X1 [K02583]
  131189607: tumor necrosis factor-like [K03156]
  131193455: tumor necrosis factor receptor superfamily member 1A-like isoform X1 [K03158]
  CD40 (131194702): tumor necrosis factor receptor superfamily member 5 isoform X1 [K03160]
  CD40LG (131183880): CD40 ligand [K03161]
  CCR4 (131198849): C-C chemokine receptor type 4 [K04179]
  131196623: C-C chemokine receptor type 5-like [K04180]
  CCR7 (131198635): C-C chemokine receptor type 7 isoform X1 [K04182]
  CCR10 (131197785): C-C chemokine receptor type 10 [K04185]
  CXCR3 (131204423): C-X-C chemokine receptor type 3 [K04188]
  131204424: C-X-C chemokine receptor type 3-2-like [K04188]
  CXCR4 (131203520): C-X-C chemokine receptor type 4 isoform X1 [K04189]
  CXCR5 (131203876): LOW QUALITY PROTEIN: C-X-C chemokine receptor type 5 [K04190]
  CXCR6 (131198574): C-X-C chemokine receptor type 6 [K04191]
  CX3CR1 (131193131): CX3C chemokine receptor 1 [K04192]
  XCR1 (131198833): XC chemokine receptor 1 [K04193]
  ACKR3 (131199376): C-X-C chemokine receptor type 7 (atypical chemokine receptor 3) [K04304]
  131199318: interleukin-1 receptor type 1-like isoform X1 [K04386]
  131199319: interleukin-1 receptor-like 2 isoform X1 [K04386]
  IL1R2 (131199690): interleukin-1 receptor type 2 isoform X1 [K04387]
  TGFBR2 (131196803): TGF-beta receptor type-2 [K04388; EC 2.7.11.30]
  131203859: TGF-beta receptor type-2-like [K04388; EC 2.7.11.30]
  FASLG (131194640): tumor necrosis factor ligand superfamily member 6 [K04389]
  FAS (131200848): tumor necrosis factor receptor superfamily member 6 isoform X1 [K04390]
  IL1B (131203631): interleukin-1 beta [K04519]
  BMP4 (131191966): bone morphogenetic protein 4 [K04662]
  131204359: bone morphogenetic protein 2-like isoform X1 [K04662]
  BMP5 (131195186): bone morphogenetic protein 5 isoform X1 [K04663]
  AMH (131188088): muellerian-inhibiting factor [K04665]
  NODAL (131203607): nodal homolog [K04666]
  INHBA (131197695): inhibin beta A chain [K04667]
  ACVR2A (131203250): activin receptor type-2A [K04670; EC 2.7.11.30]
  BMPR2 (131200359): bone morphogenetic protein receptor type-2 isoform X1 [K04671; EC 2.7.11.30]
  AMHR2 (131189585): anti-Muellerian hormone type-2 receptor [K04672; EC 2.7.11.30]
  BMPR1A (131200584): bone morphogenetic protein receptor type-1A [K04673; EC 2.7.11.30]
  TGFBR1 (131196902): TGF-beta receptor type-1 [K04674; EC 2.7.11.30]
  ACVR1 (131202873): activin receptor type-1 isoform X1 [K04675; EC 2.7.11.30]
  IFNG (131202531): interferon gamma [K04687]
  TNFSF10 (131200471): tumor necrosis factor ligand superfamily member 10 [K04721]
  131185579: tumor necrosis factor receptor superfamily member 6-like isoform X1 [K04722]
  131203786: tumor necrosis factor receptor superfamily member 10B-like isoform X1 [K04722]
  IL1RAP (131201204): interleukin 1 receptor accessory protein [K04723]
  CSF2RB (131202440): cytokine receptor common subunit beta isoform X1 [K04738]
  IL6R (131186758): interleukin-6 receptor subunit alpha [K05055]
  IL11RA (131192877): interleukin 11 receptor alpha [K05056]
  OSMR (131191971): oncostatin M receptor [K05057]
  LIFR (131191660): leukemia inhibitory factor receptor [K05058]
  CNTFR (131192878): ciliary neurotrophic factor receptor [K05059]
  CSF3R (131204665): granulocyte colony-stimulating factor receptor isoform X1 [K05061]
  LEPR (131195975): leptin receptor [K05062]
  IL12RB1 (131188169): interleukin-12 receptor subunit beta-1 isoform X1 [K05063]
  IL12RB2 (131196316): interleukin 12 receptor beta-2 [K05064]
  131200126: interleukin-5 receptor subunit alpha-like [K05066]
  131201791: interleukin-15 receptor subunit alpha-like [K05068]
  IL2RB (131201632): interleukin-2 receptor subunit beta [K05069]
  IL2RG (131205123): cytokine receptor common subunit gamma isoform X1 [K05070]
  IL7R (131193287): interleukin-7 receptor subunit alpha isoform X1 [K05072]
  131185422: interleukin-9 receptor-like isoform X1 [K05073]
  IL15RA (131202463): interleukin-15 receptor subunit alpha isoform X1 [K05074]
  IL21R (131185420): interleukin-21 receptor isoform X1 [K05075]
  131204938: interleukin-13 receptor subunit alpha-1-like isoform X1 [K05076]
  CRLF2 (131199808): thymic stromal-derived lymphopoietin receptor [K05078]
  EPOR (131192368): erythropoietin receptor [K05079]
  GHR (131191589): growth hormone receptor [K05080]
  PRLR (131191720): prolactin receptor [K05081]
  MPL (131195632): thrombopoietin receptor isoform X1 [K05082]
  CSF1R (131189954): macrophage colony-stimulating factor 1 receptor isoform X1 [K05090; EC 2.7.10.1]
  IFNAR1 (131199527): interferon alpha/beta receptor 1 isoform X1 [K05130]
  IFNAR2 (131199577): interferon alpha/beta receptor 2 [K05131]
  IFNGR1 (131192114): interferon gamma receptor 1 [K05132]
  IFNGR2 (131199419): interferon gamma receptor 2 isoform X1 [K05133]
  IL10RA (131203813): interleukin-10 receptor subunit alpha isoform X1 [K05134]
  IL10RB (131199788): interleukin-10 receptor subunit beta isoform X1 [K05135]
  131192122: interleukin 20 receptor alpha [K05136]
  IL20RB (131204497): interleukin 20 receptor beta [K05137]
  IL22RA1 (131204411): interleukin 22 receptor alpha 1 [K05138]
  TNFRSF1B (131187179): tumor necrosis factor receptor superfamily member 1B [K05141]
  TNFRSF4 (131187105): tumor necrosis factor receptor superfamily member 4 [K05142]
  TNFRSF9 (131187204): tumor necrosis factor receptor superfamily member 9 [K05146]
  TNFRSF11A (131195816): tumor necrosis factor receptor superfamily member 11A isoform X1 [K05147]
  TNFRSF11B (131196110): tumor necrosis factor receptor superfamily member 11B [K05148]
  TNFRSF12A (131198665): tumor necrosis factor receptor superfamily member 12A [K05149]
  TNFRSF13B (131185206): tumor necrosis factor receptor superfamily member 13B [K05150]
  TNFRSF14 (131187047): tumor necrosis factor receptor superfamily member 14 isoform X1 [K05152]
  TNFRSF19 (131199737): tumor necrosis factor receptor superfamily member 19 [K05155]
  RELT (131200115): tumor necrosis factor receptor superfamily member 19-like [K05156]
  TNFRSF21 (131198746): tumor necrosis factor receptor superfamily member 21 [K05157]
  TNFRSF25 (131187200): tumor necrosis factor receptor superfamily member 25 [K05160]
  EDAR (131199450): tumor necrosis factor receptor superfamily member EDAR [K05162]
  EDA2R (131183897): tumor necrosis factor receptor superfamily member 27 [K05163]
  IL17RA (131201896): interleukin-17 receptor A [K05164]
  IL17RB (131192967): interleukin 17 receptor B [K05165]
  IL17RC (131191269): interleukin 17 receptor C [K05166]
  IL17RE (131191027): interleukin 17 receptor E [K05168]
  IL18R1 (131199912): interleukin-18 receptor 1 [K05173]
  IL18RAP (131199913): interleukin-18 receptor accessory protein [K05174]
  IL6 (131197508): interleukin-6 [K05405]
  131190689: interferon kappa-like [K05414]
  131190690: interferon kappa-like [K05414]
  131190691: interferon tau-2-like [K05414]
  131190692: interferon omega-1-like [K05414]
  131190693: interferon omega-1-like [K05414]
  131190694: interferon omega-1-like [K05414]
  131190695: interferon alpha-21-like [K05414]
  CXCL9 (131203078): C-X-C motif chemokine 9 [K05416]
  IL11 (131196579): interleukin-11 isoform X1 [K05417]
  LIF (131185843): leukemia inhibitory factor isoform X1 [K05419]
  CNTF (131205108): ciliary neurotrophic factor isoform X1 [K05420]
  131197456: myelomonocytic growth factor-like isoform X1 [K05423]
  LEP (131202130): leptin isoform X1 [K05424]
  131191152: interleukin-12 subunit beta-like [K05425]
  131202903: interleukin-12 subunit beta-like [K05425]
  IL23A (131190588): interleukin-23 subunit alpha [K05426]
  IL7 (131194149): interleukin-7 isoform X1 [K05431]
  IL15 (131203140): interleukin-15 isoform X1 [K05433]
  EPO (131196873): erythropoietin [K05437]
  131198195: somatotropin-like [K05438]
  131198196: somatotropin-like [K05438]
  131198209: somatotropin-like [K05438]
  PRL (131195179): prolactin [K05439]
  IL22 (131202542): interleukin-22 [K05445]
  131204859: uncharacterized protein LOC131204859 [K05447]
  CSF1 (131194296): macrophage colony-stimulating factor 1 [K05453]
  TNFSF11 (131199213): tumor necrosis factor ligand superfamily member 11 [K05473]
  TNFSF13B (131198887): tumor necrosis factor ligand superfamily member 13B [K05476]
  TNFSF14 (131192017): tumor necrosis factor ligand superfamily member 14 [K05477]
  TNFSF15 (131186277): tumor necrosis factor ligand superfamily member 15 [K05478]
  EDA (131205089): ectodysplasin-A isoform X1 [K05480]
  131204049: interleukin-1 receptor antagonist protein-like isoform X1 [K05481]
  131203598: interleukin-18-like [K05482]
  131203652: interleukin-36 receptor antagonist protein-like [K05483]
  131203687: interleukin-36 alpha-like isoform X1 [K05483]
  131203968: interleukin-36 alpha-like [K05484]
  131203651: interleukin-36 alpha-like isoform X1 [K05488]
  131203663: interleukin-36 alpha-like isoform X1 [K05488]
  IL17B (131193002): interleukin-17B isoform X1 [K05490]
  IL17C (131184136): interleukin-17C [K05491]
  IL17D (131199517): interleukin-17D [K05492]
  GDF1 (131188130): embryonic growth/differentiation factor 1 [K05495]
  BMP3 (131203291): bone morphogenetic protein 3 isoform X1 [K05496]
  MSTN (131189082): growth/differentiation factor 8 [K05497]
  BMP15 (131205007): bone morphogenetic protein 15 isoform X1 [K05498]
  GDF2 (131200233): growth/differentiation factor 2 [K05503]
  GDF15 (131192630): growth/differentiation factor 15 [K05504]
  131192289: T-cell surface glycoprotein CD4-like [K06454]
  131201069: thrombopoietin-like isoform X1 [K06854]
  131197718: interleukin-8-like [K10030]
  131198655: interleukin-8-like [K10030]
  131203384: platelet basic protein-like [K10030]
  CXCL12 (131200031): stromal cell-derived factor 1 isoform X1 [K10031]
  131203491: alveolar macrophage chemotactic factor-like [K10032]
  CXCL14 (131192272): C-X-C motif chemokine 14 [K10033]
  131188920: C-C motif chemokine 5-like [K12499]
  131203121: C-X-C motif chemokine 11-6-like [K12672]
  CXCL11 (131203336): C-X-C motif chemokine 11 [K12672]
  131187821: C-C motif chemokine 4-like [K12964]
  TGFB1 (131204693): transforming growth factor beta-1 proprotein [K13375]
  131186500: transforming growth factor beta-2 proprotein-like [K13376]
  TGFB2 (131189310): transforming growth factor beta-2 proprotein isoform X1 [K13376]
  TGFB3 (131187782): transforming growth factor beta-3 proprotein [K13377]
  ACVR1B (131193551): activin receptor type-1B isoform X1 [K13567; EC 2.7.11.30]
  ACVR1C (131202876): activin receptor type-1C [K13568; EC 2.7.11.30]
  BMPR1B (131203235): bone morphogenetic protein receptor type-1B [K13578; EC 2.7.11.30]
  ACVRL1 (131191036): serine/threonine-protein kinase receptor R3 isoform X1 [K13594; EC 2.7.11.30]
  ACVR2B (131197089): activin receptor type-2B isoform X1 [K13596; EC 2.7.11.30]
  BMP6 (131194688): bone morphogenetic protein 6 [K16620]
  BMP7 (131196271): bone morphogenetic protein 7 isoform X1 [K16621]
  BMP8A (131204745): bone morphogenetic protein 8A [K16622]
  GDF6 (131193952): growth/differentiation factor 6 isoform X1 [K20012]
  GDF7 (131196428): growth/differentiation factor 7 [K20013]
  131188921: C-C motif chemokine 4-like [K21092]
  131193213: C-C motif chemokine 3-like [K21092]
  131188423: bone morphogenetic protein 2-like [K21283]
  BMP2 (131197342): bone morphogenetic protein 2 [K21283]
  IL16 (131184497): pro-interleukin-16 isoform X1 [K22628]
  BMP10 (131203878): bone morphogenetic protein 10 [K22670]
  GDF9 (131189974): growth/differentiation factor 9 [K22673]
  GDF11 (131193654): growth/differentiation factor 11 [K22679]
  INHBB (131189312): inhibin beta B chain [K22687]
  131193380: inhibin beta E chain-like [K22689]
  CLCF1 (131198063): cardiotrophin-like cytokine factor 1 [K24382]
  CTF1 (131198582): cardiotrophin-1 [K24382]
  EBI3 (131193098): interleukin-27 subunit beta [K24476]
  RELL2 (131194052): RELT-like protein [K26541]
  RELL1 (131203556): RELT-like protein [K26541]
